# Fructose and mannose metabolism - Gimesia aquarii
KEGG pathway gaw00051
Organism: Gimesia aquarii (Prokaryotes > Bacteria > Planctomycetota > Gimesia)
The steps and any description are KEGG's general ones. This genome's genes are matched to them by orthology.
Only part of this genome's gene assignments is listed here.
Class: Metabolism > Carbohydrate metabolism

## GDP-Man biosynthesis, Fru-6P => GDP-Man (module M01000, complete in this genome)
1) D-Fructose 6-phosphate <=> D-Mannose 6-phosphate. D-Mannose 6-phosphate <=> D-Fructose 6-phosphate (R00772, EC 5.3.1.8). Catalysed by mannose-6-phosphate isomerase: yvyI (V144x_37720).
2) D-Mannose 6-phosphate <=> D-Mannose 1-phosphate (R01818, EC 5.4.2.8). Catalysed by phosphomannomutase: algC_2 (V144x_30150); phosphomannomutase / phosphoglucomutase: algC_1 (V144x_16640).
3) D-Mannose 1-phosphate => GDP-mannose. GTP + D-Mannose 1-phosphate <=> Diphosphate + GDP-mannose (R00885, EC 2.7.7.13). Catalysed by mannose-1-phosphate guanylyltransferase: manC (V144x_24720).

## GDP-L-Fuc biosynthesis, GDP-Man => GDP-L-Fuc (module M01016, complete in this genome)
1) GDP-mannose => GDP-4-dehydro-6-deoxy-D-mannose. GDP-mannose <=> GDP-4-dehydro-6-deoxy-D-mannose + H2O (R00888, EC 4.2.1.47). Catalysed by GDPmannose 4,6-dehydratase: gmd (V144x_28290).
2) GDP-4-dehydro-6-deoxy-D-mannose => GDP-L-fucose. GDP-L-fucose + NADP+ <=> GDP-4-dehydro-6-deoxy-D-mannose + NADPH + H+ (R05692, EC 1.1.1.271). Catalysed by GDP-L-fucose synthase: fcl (V144x_54440).

## Further reactions
* D-Fructose => D-Fructose 6-phosphate. ATP + D-Fructose <=> ADP + D-Fructose 6-phosphate (R00760, EC 2.7.1.4). Catalysed by fructokinase: kdgK_2 (V144x_53460).
* D-Fructose 6-phosphate => D-Fructose 1,6-bisphosphate. ATP + D-Fructose 6-phosphate <=> ADP + D-Fructose 1,6-bisphosphate (R00756, EC 2.7.1.11). Catalysed by ATP-dependent phosphofructokinase / diphosphate-dependent phosphofructokinase: pfkA1_1 (V144x_29650), pfkA1_2 (V144x_36130), pfp (V144x_54630).
* D-Fructose 6-phosphate <=> D-Fructose 1,6-bisphosphate. Diphosphate + D-Fructose 6-phosphate <=> Orthophosphate + D-Fructose 1,6-bisphosphate (R00764, EC 2.7.1.90). Catalysed by ATP-dependent phosphofructokinase / diphosphate-dependent phosphofructokinase: pfkA1_1, pfkA1_2, pfp.
* D-Fructose 1,6-bisphosphate <=> D-Glyceraldehyde 3-phosphate. D-Fructose 1,6-bisphosphate <=> Glycerone phosphate + D-Glyceraldehyde 3-phosphate (R01068, EC 4.1.2.13). Catalysed by fructose-bisphosphate aldolase, class II: fba (V144x_48320).
* D-Fructose 1-phosphate <=> Glycerone phosphate + D-Glyceraldehyde (R02568, EC 4.1.2.13). Catalysed by fructose-bisphosphate aldolase, class II: fba.
* 2-(alpha-D-Mannosyl)-3-phosphoglycerate => 2-O-(alpha-D-Mannosyl)-D-glycerate. 2-(alpha-D-Mannosyl)-3-phosphoglycerate + H2O <=> 2-O-(alpha-D-Mannosyl)-D-glycerate + Orthophosphate (R05790, EC 3.1.3.70). Catalysed by mannosyl-3-phosphoglycerate phosphatase: gpgP (V144x_42660).
* L-Rhamnose <=> L-Rhamnulose (R02437, EC 5.3.1.14). Catalysed by L-rhamnose isomerase: rhaA (V144x_20770).
* L-Rhamnulose => L-Rhamnulose 1-phosphate. ATP + L-Rhamnulose <=> ADP + L-Rhamnulose 1-phosphate (R03014, EC 2.7.1.5). Catalysed by rhamnulokinase: rhaB (V144x_25690).
* L-Rhamnonate => 2-Dehydro-3-deoxy-L-rhamnonate. L-Rhamnonate <=> 2-Dehydro-3-deoxy-L-rhamnonate + H2O (R03774, EC 4.2.1.90). Catalysed by L-rhamnonate dehydratase: rhmD_1 (V144x_21980).
* alpha-D-Glucose <=> D-Fructose (R00878, EC 5.3.1.5). Catalysed by xylose isomerase: xylA (V144x_16710).
* L-Fuculose 1-phosphate => (S)-Lactaldehyde + Glycerone phosphate. L-Fuculose 1-phosphate <=> Glycerone phosphate + (S)-Lactaldehyde (R02262, EC 4.1.2.17). Catalysed by L-fuculose-phosphate aldolase: mtnB (V144x_11460).
* D-Allose 6-phosphate <=> D-Allulose 6-phosphate (R09030, EC 5.3.1.6). Catalysed by ribose 5-phosphate isomerase B: ywlF_1 (V144x_45790), ywlF_2 (V144x_50490).
* alpha-L-Fucopyranose <=> beta-L-Fucopyranose (R10764, EC 5.1.3.29). Catalysed by L-fucose mutarotase: fucU (V144x_44180).

## Modules complete in this genome
* GDP-L-Fuc biosynthesis, GDP-Man => GDP-L-Fuc (M01016)
* GDP-Man biosynthesis, Fru-6P => GDP-Man (M01000)
